5-phospho-alpha-D-ribose 1-diphosphate biosynthesis in Natronorubrum daqingense

Class: Metabolic intermediate biosynthesis. Proteins placed by automatic annotation (unreviewed entries).

Sub-pathway: 5-phospho-alpha-D-ribose 1-diphosphate from D-ribose 5-phosphate (route I)
Step 1 of 1: ribose-phosphate diphosphokinase (EC 2.7.6.1). Genes: prs (SAMN05421809_2886, A0A1N7EV23)
  D-ribose 5-phosphate + ATP = 5-phospho-alpha-D-ribose 1-diphosphate + AMP + H(+) [RHEA:15609]
